Pathway: Polycomb repressive complex - Gambusia affinis (western mosquitofish)
KEGG pathway gaf03083
Organism: Gambusia affinis (western mosquitofish) (Eukaryotes > Animals > Fishes > other Teleostei)
Derived from the reference map by orthology, which does not show that the pathway is active here.
Class: Genetic Information Processing > Chromosome

[Genes]
- skp1 (122844692): S-phase kinase-associated protein 1 [K03094]
- 122831402: casein kinase II subunit beta-like [K03115]
- csnk2b (122843399): casein kinase II subunit beta [K03115]
- max (122824897): protein max isoform X1 [K04453]
- 122846578: protein max-like [K04453]
- ep300b (122822199): histone acetyltransferase p300 isoform X1 [K04498; EC 2.3.1.48]
- crebbpb (122822556): CREB binding protein b isoform X1 [K04498; EC 2.3.1.48]
- ep300a (122823185): histone acetyltransferase p300 isoform X1 [K04498; EC 2.3.1.48]
- crebbpa (122829730): CREB-binding protein isoform X1 [K04498; EC 2.3.1.48]
- 122840086: transcription factor Dp-1-like [K04683]
- 122824839: histone deacetylase 2 [K06067; EC 3.5.1.98]
- 122843322: probable histone deacetylase 1-B [K06067; EC 3.5.1.98]
- 122846389: probable histone deacetylase 1-B [K06067; EC 3.5.1.98]
- ube2d4 (122828059): ubiquitin-conjugating enzyme E2 D4 isoform X1 [K06689; EC 2.3.2.23]
- 122836765: ubiquitin-conjugating enzyme E2 2-like [K06689; EC 2.3.2.23]
- ube2d2 (122837237): ubiquitin-conjugating enzyme E2 D2 isoform X1 [K06689; EC 2.3.2.23]
- 122842124: ubiquitin-conjugating enzyme E2 D2-like isoform X1 [K06689; EC 2.3.2.23]
- 122846172: ubiquitin-conjugating enzyme E2 D2-like [K06689; EC 2.3.2.23]
- bap1 (122834455): ubiquitin carboxyl-terminal hydrolase BAP1 [K08588; EC 3.4.19.12]
- yy1b (122824993): transcriptional repressor protein YY1b isoform X1 [K09201]
- yy1a (122846505): transcriptional repressor protein YY1a [K09201]
- e2f6 (122825314): transcription factor E2F6 isoform X1 [K09390]
- 122825518: transcription factor E2F3-like [K09390]
- 122821849: forkhead box protein K2-like [K09404]
- foxk2a (122823205): forkhead box protein K2 isoform X1 [K09404]
- foxk1 (122829000): forkhead box protein K1 [K09404]
- ogt.1 (122837029): UDP-N-acetylglucosamine--peptide N-acetylglucosaminyltransferase 110 kDa subunit isoform X1 [K09667; EC 2.4.1.255]
- kdm2ba (122827808): lysine (K)-specific demethylase 2Ba isoform X1 [K10276; EC 1.14.11.27]
- kdm2aa (122829166): lysine (K)-specific demethylase 2Aa isoform X1 [K10276; EC 1.14.11.27]
- kdm2ab (122836685): lysine-specific demethylase 2A [K10276; EC 1.14.11.27]
- kdm2bb (122847192): lysine-specific demethylase 2B isoform X1 [K10276; EC 1.14.11.27]
- 122844146: E3 ubiquitin-protein ligase RING2-A-like isoform X1 [K10695; EC 2.3.2.27]
- rbbp7 (122842074): histone-binding protein RBBP7 [K10752]
- 122846600: histone-binding protein RBBP4 isoform X1 [K10752]
- ezh2 (122824393): histone-lysine N-methyltransferase EZH2 [K11430; EC 2.1.1.356]
- cbx2 (122822570): chromobox protein homolog 2 [K11451]
- 122823040: chromobox protein homolog 2-like [K11451]
- cbx4 (122822507): E3 SUMO-protein ligase CBX4 [K11452; EC 2.3.2.-]
- 122830155: E3 SUMO-protein ligase CBX4-like [K11452; EC 2.3.2.-]
- cbx6a (122830162): chromobox protein 6 [K11453]
- cbx7a (122822202): chromobox homolog 7a [K11454]
- cbx7b (122823188): chromobox protein homolog 7 isoform X1 [K11454]
- cbx8a (122822508): chromobox protein homolog 8a [K11455]
- cbx8b (122830154): chromobox protein homolog 8b [K11455]
- phc1 (122831037): polyhomeotic-like protein 1 isoform X1 [K11456]
- 122843457: polyhomeotic-like protein 1 isoform X1 [K11456]
- 122822143: polyhomeotic-like protein 2 [K11457]
- 122832863: polyhomeotic-like protein 2 [K11457]
- phc2b (122833459): polyhomeotic-like protein 2b [K11457]
- 122824647: flocculation protein FLO11-like [K11458]
- bmi1a (122823920): polycomb complex protein BMI-1-A [K11459]
- 122829043: polycomb group RING finger protein 2-like isoform X1 [K11460]
- 122831650: polycomb protein SCMH1 isoform X1 [K11461]
- eed (122827477): polycomb protein eed [K11462]
- 122822582: polycomb protein suz12-A-like isoform X1 [K11463]
- 122829945: polycomb protein suz12-B-like isoform X1 [K11463]
- scml2 (122822985): polycomb protein SCMH1 isoform X1 [K11465]
- 122838842: sex comb on midleg-like protein 2 isoform X1 [K11465]
- phf1 (122831286): PHD finger protein 1 [K11467]
- yaf2 (122826589): YY1-associated factor 2 [K11468]
- 122835258: YY1-associated factor 2-like isoform X1 [K11468]
- rybpb (122834122): RING1 and YY1-binding protein B [K11469]
- pcgf6 (122842175): polycomb group RING finger protein 6 [K11470]
- 122836642: LOW QUALITY PROTEIN: polycomb group protein ASXL1-like [K11471]
- 122837036: LOW QUALITY PROTEIN: polycomb group protein ASXL1-like [K11471]
- asxl2 (122845963): putative Polycomb group protein ASXL2 isoform X1 [K11471]
- jarid2b (122844215): protein Jumonji [K11478]
- aurkb (122837339): aurora kinase B [K11479; EC 2.7.11.1]
- mtf2 (122840547): metal-response element-binding transcription factor 2 [K11485]
- phf19 (122828617): PHD finger protein 19 isoform X1 [K11486]
- pcgf1 (122836710): polycomb group RING finger protein 1 isoform X1 [K11487]
- 122837051: polycomb group RING finger protein 3 [K11488]
- pcgf5a (122842820): polycomb group RING finger protein 5-A [K11489]
- cbx3b (122831442): chromobox protein homolog 3b [K11586]
- cbx3a (122843757): chromobox protein homolog 3a [K11586]
- dcaf7 (122821896): DDB1- and CUL4-associated factor 7 [K11805]
- usp7 (122822272): ubiquitin carboxyl-terminal hydrolase 7 isoform X1 [K11838; EC 3.4.19.12]
- usp45 (122831739): ubiquitin carboxyl-terminal hydrolase 45 isoform X1 [K11844; EC 3.4.19.12]
- usp16 (122832681): ubiquitin carboxyl-terminal hydrolase 16 [K11844; EC 3.4.19.12]
- tex10 (122831606): pre-rRNA-processing protein IPI1 [K14827]
- wdr5 (122846936): WD repeat-containing protein 5 [K14963]
- hcfc1a (122833873): host cell factor 1a isoform X1 [K14966]
- hcfc1b (122839951): host cell factor 1b [K14966]
- ezh1 (122821237): histone-lysine N-methyltransferase EZH1 [K17451; EC 2.1.1.356]
- aebp2 (122826057): zinc finger protein AEBP2 [K17452]
- 122836241: zinc finger protein aebp2-like isoform X1 [K17452]
- auts2a (122845172): autism susceptibility gene 2 protein isoform X1 [K23214]
- 122826987: BCL-6 corepressor-like isoform X1 [K23215]
- bcor (122839258): BCL-6 corepressor isoform X1 [K23215]
- 122826993: methyl-CpG-binding domain protein 5-like isoform X1 [K23219]
- magl (122824999): MAX gene-associated protein isoform X1 [K23399]
- mgaa (122846050): MAX dimerization protein MGA a [K23399]
- bcorl1 (122837509): BCL-6 corepressor-like protein 1 isoform X1 [K26199]
- fbrs (122823213): autism susceptibility gene 2 protein homolog isoform X1 [K26253]
- fbrsl1 (122828790): autism susceptibility gene 2 protein isoform X1 [K26254]
- lcor (122829875): ligand-dependent corepressor isoform X1 [K26260]
- sfmbt2 (122826545): scm-like with four MBT domains protein 2 isoform X1 [K26269]
- sfmbt1 (122834366): scm-like with four MBT domains protein 1 isoform X1 [K26269]
- mbd6 (122839940): methyl-CpG-binding domain protein 5 [K26585]
